Translation factors in Candidatus Nucleicultrix amoebiphila FS5

Genome GCF_002117145.1 (Alphaproteobacteria); 10 of 21 orthologous groups present.

- TufA, Translation elongation factor EF-Tu, a GTPase (COG0050): GQ61_RS08220 (WP_085784866.1, 396 aa)
- Pth, Peptidyl-tRNA hydrolase (COG0193; EC 3.1.1.29): GQ61_RS03720 (WP_085784030.1, 187 aa)
- PrfA, Protein chain release factor RF1 (COG0216): GQ61_RS08045 (WP_085784838.1, 358 aa)
- Efp, Translation elongation factor P (EF-P)/translation initiation factor 5A (eIF-5A) (COG0231): GQ61_RS02430 (WP_085783775.1, 188 aa)
- Tsf, Translation elongation factor EF-Ts (COG0264): GQ61_RS07485 (WP_085784731.1, 308 aa)
- InfC, Translation initiation factor IF-3 (COG0290): GQ61_RS07810 (WP_085784792.1, 178 aa)
- InfA, Translation initiation factor IF-1 (COG0361): GQ61_RS01305 (WP_085783572.1, 72 aa)
- FusA, Translation elongation factor EF-G, a GTPase (COG0480): GQ61_RS08280 (WP_085784877.1, 691 aa)
- InfB, Translation initiation factor IF-2, a GTPase (COG0532): GQ61_RS03605 (WP_085784008.1, 843 aa)
- PrfB, Protein chain release factor PrfB (COG1186): GQ61_RS01400 (WP_157111106.1, 371 aa)
Not found in this genome: SUI1 (COG0023), SUI2 (COG1093), GCD2 (COG1184), eRF1 (COG1503), GCD7 (COG1601), TIF6 (COG1976), EFB1 (COG2092), SelB (COG3276), PrfC (COG4108), TEF1 (COG5256), GCD11 (COG5257)
